Organism: Anopheles gambiae. Proteins placed by automatic annotation (unreviewed entries).

Sub-pathway: (R)-mevalonate from acetyl-CoA
Step 2 of 3: hydroxymethylglutaryl-CoA synthase (EC 2.3.3.10). Genes: 1276514 (Q7Q6H2)
  acetoacetyl-CoA + acetyl-CoA + H2O = (3S)-3-hydroxy-3-methylglutaryl-CoA + CoA + H(+) [RHEA:10188]
Step 3 of 3: hydroxymethylglutaryl-CoA reductase (NADPH) (EC 1.1.1.34). Genes: AGAP002288 (A0A1S4GF44)
  (R)-mevalonate + 2 NADP(+) + CoA = (3S)-3-hydroxy-3-methylglutaryl-CoA + 2 NADPH + 2 H(+) [RHEA:15989]

Pathway: (R)-mevalonate biosynthesis (metabolic intermediate biosynthesis) in Anopheles gambiae.
